UMP biosynthesis via salvage pathway in Chaetura pelagica

Class: Pyrimidine metabolism. Proteins placed by automatic annotation (unreviewed entries).

Sub-pathway: UMP from uridine
Step 1 of 1: uridine/cytidine kinase (EC 2.7.1.48). Genes: M959_08676 (A0A093BP66)
  uridine + ATP = UMP + ADP + H(+) [RHEA:16825]
  cytidine + ATP = CMP + ADP + H(+) [RHEA:24674]
Step 1 of 1: uridine/cytidine kinase (EC 2.7.1.48). Genes: M959_07382 (A0A093BNT2)
  cytidine + ATP = CMP + ADP + H(+) [RHEA:24674]
  uridine + ATP = UMP + ADP + H(+) [RHEA:16825]
